One subsystem of EMBL GEMs Bartonella rattimassiliensis 15908, a genome-scale metabolic model of Bartonella rattimassiliensis 15908: 95 reactions and 21 genes.
The model file names no subsystems; reactions are grouped by the subsystem or pathway that their identifiers have in BiGG, VMH, KEGG or MetaCyc, so a group may be only a fragment of its pathway.

- 1,2-Diacyl-sn-glycerol (didodecanoyl, n-C12:0) [periplasm] -> 1,2-Diacyl-sn-glycerol (didodecanoyl, n-C12:0) [cytosol]. 1,2 diacylglycerol transport via flipping (periplasm to cytoplasm, n-C12:0), no gene assigned.
- 1,2-Diacyl-sn-glycerol (ditetradecanoyl, n-C14:0) [periplasm] -> 1,2-Diacyl-sn-glycerol (ditetradecanoyl, n-C14:0) [cytosol]. 1,2 diacylglycerol transport via flipping (periplasm to cytoplasm, n-C14:0), no gene assigned.
- 1,2-Diacyl-sn-glycerol (ditetradec-7-enoyl, n-C14:1) [periplasm] -> 1,2-Diacyl-sn-glycerol (ditetradec-7-enoyl, n-C14:1) [cytosol]. 1,2 diacylglycerol transport via flipping (periplasm to cytoplasm, n-C14:1), no gene assigned.
- 1,2-Diacyl-sn-glycerol (dihexadecanoyl, n-C16:0) [periplasm] -> 1,2-Diacyl-sn-glycerol (dihexadecanoyl, n-C16:0) [cytosol]. 1,2 diacylglycerol transport via flipping (periplasm to cytoplasm, n-C16:0), no gene assigned.
- 1,2-Diacyl-sn-glycerol (dihexadec-9-enoyl, n-C16:1) [periplasm] -> 1,2-Diacyl-sn-glycerol (dihexadec-9-enoyl, n-C16:1) [cytosol]. 1,2 diacylglycerol transport via flipping (periplasm to cytoplasm, n-C16:1), no gene assigned.
- 1,2-Diacyl-sn-glycerol (dioctadecanoyl, n-C18:0) [periplasm] -> 1,2-Diacyl-sn-glycerol (dioctadecanoyl, n-C18:0) [cytosol]. 1,2 diacylglycerol transport via flipping (periplasm to cytoplasm, n-C18:0), no gene assigned.
- 1,2-Diacyl-sn-glycerol (dioctadec-11-enoyl, n-C18:1) [periplasm] -> 1,2-Diacyl-sn-glycerol (dioctadec-11-enoyl, n-C18:1) [cytosol]. 1,2 diacylglycerol transport via flipping (periplasm to cytoplasm, n-C18:1), no gene assigned.
- 2-Acyl-sn-glycero-3-phosphoethanolamine (n-C12:0) [periplasm] -> 2-Acyl-sn-glycero-3-phosphoethanolamine (n-C12:0) [cytosol]. 2-Acyl-sn-glycero-3-phosphoethanolamine (n-C12:0) transporter via facilitated diffusion (periplasm), no gene assigned.
- 2-Acyl-sn-glycero-3-phosphoethanolamine (n-C14:0) [periplasm] -> 2-Acyl-sn-glycero-3-phosphoethanolamine (n-C14:0) [cytosol]. 2-Acyl-sn-glycero-3-phosphoethanolamine (n-C14:0) transporter via facilitated diffusion (periplasm), no gene assigned.
- 2-Acyl-sn-glycero-3-phosphoethanolamine (n-C14:1) [periplasm] -> 2-Acyl-sn-glycero-3-phosphoethanolamine (n-C14:1) [cytosol]. 2-Acyl-sn-glycero-3-phosphoethanolamine (n-C14:1) transporter via facilitated diffusion (periplasm), no gene assigned.
- 2-Acyl-sn-glycero-3-phosphoethanolamine (n-C16:1) [periplasm] -> 2-Acyl-sn-glycero-3-phosphoethanolamine (n-C16:1) [cytosol]. 2-Acyl-sn-glycero-3-phosphoethanolamine (n-C16:1) transporter via facilitated diffusion (periplasm), no gene assigned.
- 2-Acyl-sn-glycero-3-phosphoethanolamine (n-C18:1) [periplasm] -> 2-Acyl-sn-glycero-3-phosphoethanolamine (n-C18:1) [cytosol]. 2-Acyl-sn-glycero-3-phosphoethanolamine (n-C18:1) transporter via facilitated diffusion (periplasm), no gene assigned.
- H+ [periplasm] + 3-Oxoadipate [periplasm] <-> H+ [cytosol] + 3-Oxoadipate [cytosol]. 3OXOADPt LPAREN pp RPAREN, encoded by WP_007347808.1.
- Acetate [periplasm] + Sodium [periplasm] <-> Acetate [cytosol] + Sodium [cytosol]. Na+/Acetate symport (periplasm), no gene assigned.
- Adenosine [periplasm] + H+ [periplasm] <-> Adenosine [cytosol] + H+ [cytosol]. Adenosine transport in via proton symport (periplasm), no gene assigned.
- 2-Oxoglutarate [periplasm] + H+ [periplasm] <-> 2-Oxoglutarate [cytosol] + H+ [cytosol]. 2-oxoglutarate reversible transport via symport (periplasm), encoded by WP_007347808.1 or WP_019224422.1.
- L-Alanine [periplasm] + H+ [periplasm] -> L-Alanine [cytosol] + H+ [cytosol]. L-alanine transport in via proton symport (periplasm), encoded by WP_007347511.1.
- Agmatine [cytosol] + L-Arginine [periplasm] <-> L-Arginine [cytosol] + Agmatine [periplasm]. Arginine/agmatine antiport (periplasm), no gene assigned.
- ATP [cytosol] + H2O [cytosol] + L-Aspartate [periplasm] -> ADP [cytosol] + L-Aspartate [cytosol] + H+ [cytosol] + Phosphate [cytosol]. L-aspartate transport via ABC system (periplasm) (EC 3.6.3.21), encoded by WP_007347790.1 and WP_007347791.1 and WP_007347792.1 and WP_007347793.1.
- Beta-Alanine [periplasm] + H+ [periplasm] -> Beta-Alanine [cytosol] + H+ [cytosol]. Beta-alanine transport in via proton symport (periplasm), encoded by WP_007347511.1.
- Butyrate (n-C4:0) [periplasm] + H+ [periplasm] <-> Butyrate (n-C4:0) [cytosol] + H+ [cytosol]. Butyrate transport via proton symport, reversible (periplasm), no gene assigned.
- CO2 [periplasm] <-> CO2 [cytosol]. CO2 transporter via diffusion (periplasm), spontaneous (no gene).
- D-Alanine [periplasm] + H+ [periplasm] -> D-Alanine [cytosol] + H+ [cytosol]. D-alanine transport in via proton symport (periplasm), encoded by WP_007347511.1.
- H+ [periplasm] + D-Serine [periplasm] -> H+ [cytosol] + D-Serine [cytosol]. D-serine transport in via proton symport (periplasm), encoded by WP_007347511.1.
- Ethanol [periplasm] <-> Ethanol [cytosol]. Ethanol reversible transport via diffusion (periplasm), spontaneous (no gene).
- GTP [cytosol] + H2O [cytosol] + Fe2+ [periplasm] -> Fe2+ [cytosol] + GDP [cytosol] + H+ [cytosol] + Phosphate [cytosol]. Iron (II) transport via ABC system (GTP) (periplasm), encoded by WP_007347714.1.
- GTP [cytosol] + H2O [cytosol] + Fe3+ [periplasm] -> Fe3+ [cytosol] + GDP [cytosol] + H+ [cytosol] + Phosphate [cytosol]. Iron (III) transport via ABC system (GTP) (periplasm), encoded by WP_007347714.1.
- Enterochelin [cytosol] + H+ [periplasm] -> H+ [cytosol] + Enterochelin [periplasm]. Enterochelin transport (secretion), no gene assigned.
- Formate [cytosol] -> Formate [periplasm]. Formate transport via diffusion (cytoplasm to periplasm), no gene assigned.
- ATP [cytosol] + H2O [cytosol] + Sn-Glycero-3-phosphocholine [periplasm] -> ADP [cytosol] + Sn-Glycero-3-phosphocholine [cytosol] + H+ [cytosol] + Phosphate [cytosol]. Sn-glycerol-3-phosphocholine transport via ABC system (periplasm), encoded by WP_007347683.1 and WP_007347684.1 and WP_007347685.1 and WP_007347686.1.
- ATP [cytosol] + H2O [cytosol] + Sn-Glycero-3-phosphoethanolamine [periplasm] -> ADP [cytosol] + Sn-Glycero-3-phosphoethanolamine [cytosol] + H+ [cytosol] + Phosphate [cytosol]. Sn-glycerol-3-phosphoethanolamine transport via ABC system (periplasm), encoded by WP_007347683.1 and WP_007347684.1 and WP_007347685.1 and WP_007347686.1.
- ATP [cytosol] + H2O [cytosol] + Glycerophosphoglycerol [periplasm] -> ADP [cytosol] + Glycerophosphoglycerol [cytosol] + H+ [cytosol] + Phosphate [cytosol]. Sn-glycerol-3-phosphoglycerol transport via ABC system (periplasm), encoded by WP_007347683.1 and WP_007347684.1 and WP_007347685.1 and WP_007347686.1.
- ATP [cytosol] + H2O [cytosol] + Sn-Glycero-3-phospho-1-inositol [periplasm] -> ADP [cytosol] + Sn-Glycero-3-phospho-1-inositol [cytosol] + H+ [cytosol] + Phosphate [cytosol]. Sn-glycerol-3-phosphoethanolamine transport via ABC system (periplasm), encoded by WP_007347683.1 and WP_007347684.1 and WP_007347685.1 and WP_007347686.1.
- ATP [cytosol] + H2O [cytosol] + Glycerophosphoserine [periplasm] -> ADP [cytosol] + Glycerophosphoserine [cytosol] + H+ [cytosol] + Phosphate [cytosol]. Sn-glycerol-3-phosphoserine transport via ABC system (periplasm), encoded by WP_007347683.1 and WP_007347684.1 and WP_007347685.1 and WP_007347686.1.
- D-Glucuronate [periplasm] + H+ [periplasm] <-> D-Glucuronate [cytosol] + H+ [cytosol]. D-glucuronate transport via proton symport, reversible (periplasm), no gene assigned.
- ATP [cytosol] + H2O [cytosol] + L-Glutamate [periplasm] -> ADP [cytosol] + L-Glutamate [cytosol] + H+ [cytosol] + Phosphate [cytosol]. L-glutamate transport via ABC system (periplasm) (EC 3.6.3.21), encoded by WP_007347790.1 and WP_007347791.1 and WP_007347792.1 and WP_007347793.1.
- ATP [cytosol] + H2O [cytosol] + Glycerol 2-phosphate [periplasm] -> ADP [cytosol] + Glycerol 2-phosphate [cytosol] + H+ [cytosol] + Phosphate [cytosol]. Sn-Glycerol 2-phosphate transport via ABC system (periplasm), encoded by WP_007347683.1 and WP_007347684.1 and WP_007347685.1 and WP_007347686.1.
- ATP [cytosol] + H2O [cytosol] + Glycerol 3-phosphate [periplasm] -> ADP [cytosol] + Glycerol 3-phosphate [cytosol] + H+ [cytosol] + Phosphate [cytosol]. Sn-Glycerol 3-phosphate transport via ABC system (periplasm) (EC 3.6.3.20), encoded by WP_007347683.1 and WP_007347684.1 and WP_007347685.1 and WP_007347686.1.
- Glycerol [cytosol] <-> Glycerol [periplasm]. Glycerol transport via channel (periplasm), spontaneous (no gene).
- Glycine [periplasm] + H+ [periplasm] -> Glycine [cytosol] + H+ [cytosol]. Glycine transport in via proton symport (periplasm), encoded by WP_007347511.1.
- Guanine [periplasm] <-> Guanine [cytosol]. Guanine transport via diffusion (periplasm), no gene assigned.
- H2O [periplasm] <-> H2O [cytosol]. H2O transport via diffusion (periplasm), spontaneous (no gene).
- H2 [periplasm] <-> H2 [cytosol]. Hydrogen transport diffusion (periplasm), spontaneous (no gene).
- H+ [periplasm] + L-Histidine [periplasm] <-> H+ [cytosol] + L-Histidine [cytosol]. L-histidine reversible transport via proton symport (periplasm), encoded by WP_007346861.1.
- Hypoxanthine [periplasm] <-> Hypoxanthine [cytosol]. Hypoxanthine transport (periplasm), no gene assigned.
- H+ [periplasm] + L-Isoleucine [periplasm] <-> H+ [cytosol] + L-Isoleucine [cytosol]. L-isoleucine reversible transport via proton symport (periplasm), no gene assigned.
- ATP [cytosol] + H2O [cytosol] + KDO(2)-lipid IV(A) [cytosol] -> ADP [cytosol] + H+ [cytosol] + Phosphate [cytosol] + KDO(2)-lipid IV(A) [periplasm]. KDO(2)-lipid IV A transport via ABC system (periplasm), encoded by WP_007346427.1 or WP_007347303.1.
- H+ [periplasm] + L-Leucine [periplasm] <-> H+ [cytosol] + L-Leucine [cytosol]. L-leucine reversible transport via proton symport (periplasm), no gene assigned.
- Methanol [periplasm] <-> Methanol [cytosol]. Methanol reversible transport via diffusion (periplasm), spontaneous (no gene).
- H2O [cytosol] + NMN [periplasm] -> H+ [cytosol] + Nicotinamide [cytosol] + Alpha-D-Ribose 5-phosphate [cytosol]. NMN transport via NMN glycohydrolase (periplasm) (EC 3.2.2.14), no gene assigned.
- ATP [cytosol] + H2O [cytosol] + 1,2-didodecanoyl-sn-glycerol 3-phosphate [cytosol] -> ADP [cytosol] + H+ [cytosol] + Phosphate [cytosol] + 1,2-didodecanoyl-sn-glycerol 3-phosphate [periplasm]. Phosphatidate transport via ABC system (n-C12:0, periplasm), encoded by WP_007346427.1 or WP_007347303.1.
- ATP [cytosol] + H2O [cytosol] + 1,2-ditetradecanoyl-sn-glycerol 3-phosphate [cytosol] -> ADP [cytosol] + H+ [cytosol] + Phosphate [cytosol] + 1,2-ditetradecanoyl-sn-glycerol 3-phosphate [periplasm]. Phosphatidate transport via ABC system (n-C14:0, periplasm), encoded by WP_007346427.1 or WP_007347303.1.
- ATP [cytosol] + H2O [cytosol] + 1,2-ditetradec-7-enoyl-sn-glycerol 3-phosphate [cytosol] -> ADP [cytosol] + H+ [cytosol] + Phosphate [cytosol] + 1,2-ditetradec-7-enoyl-sn-glycerol 3-phosphate [periplasm]. Phosphatidate transport via ABC system (n-C14:1, periplasm), encoded by WP_007346427.1 or WP_007347303.1.
- ATP [cytosol] + H2O [cytosol] + 1,2-dihexadecanoyl-sn-glycerol 3-phosphate [cytosol] -> ADP [cytosol] + H+ [cytosol] + Phosphate [cytosol] + 1,2-dihexadecanoyl-sn-glycerol 3-phosphate [periplasm]. Phosphatidate transport via ABC system (n-C16:0, periplasm), encoded by WP_007346427.1 or WP_007347303.1.
- ATP [cytosol] + H2O [cytosol] + 1,2-dihexadec-9-enoyl-sn-glycerol 3-phosphate [cytosol] -> ADP [cytosol] + H+ [cytosol] + Phosphate [cytosol] + 1,2-dihexadec-9-enoyl-sn-glycerol 3-phosphate [periplasm]. Phosphatidate transport via ABC system (n-C16:1, periplasm), encoded by WP_007346427.1 or WP_007347303.1.
- ATP [cytosol] + H2O [cytosol] + 1,2-dioctadecanoyl-sn-glycerol 3-phosphate [cytosol] -> ADP [cytosol] + H+ [cytosol] + Phosphate [cytosol] + 1,2-dioctadecanoyl-sn-glycerol 3-phosphate [periplasm]. Phosphatidate transport via ABC system (n-C18:0, periplasm), encoded by WP_007346427.1 or WP_007347303.1.
- ATP [cytosol] + H2O [cytosol] + 1,2-dioctadec-11-enoyl-sn-glycerol 3-phosphate [cytosol] -> ADP [cytosol] + H+ [cytosol] + Phosphate [cytosol] + 1,2-dioctadec-11-enoyl-sn-glycerol 3-phosphate [periplasm]. Phosphatidate transport via ABC system (n-C18:1, periplasm), encoded by WP_007346427.1 or WP_007347303.1.
- ATP [cytosol] + H2O [cytosol] + Phosphatidylethanolamine (didodecanoyl, n-C12:0) [cytosol] -> ADP [cytosol] + H+ [cytosol] + Phosphate [cytosol] + Phosphatidylethanolamine (didodecanoyl, n-C12:0) [periplasm]. Phosphatidylethanolamine transport via ABC system (n-C12:0, periplasm), encoded by WP_007346427.1 or WP_007347056.1 or WP_007347303.1.
- ATP [cytosol] + H2O [cytosol] + Phosphatidylethanolamine (ditetradecanoyl, n-C14:0) [cytosol] -> ADP [cytosol] + H+ [cytosol] + Phosphate [cytosol] + Phosphatidylethanolamine (ditetradecanoyl, n-C14:0) [periplasm]. Phosphatidylethanolamine transport via ABC system (n-C14:0, periplasm), encoded by WP_007346427.1 or WP_007347303.1.
- ATP [cytosol] + H2O [cytosol] + Phosphatidylethanolamine (ditetradec-7-enoyl, n-C14:1) [cytosol] -> ADP [cytosol] + H+ [cytosol] + Phosphate [cytosol] + Phosphatidylethanolamine (ditetradec-7-enoyl, n-C14:1) [periplasm]. Phosphatidylethanolamine transport via ABC system (n-C14:1, periplasm), encoded by WP_007346427.1 or WP_007347303.1.
- ATP [cytosol] + H2O [cytosol] + Phosphatidylethanolamine (dihexadecanoyl, n-C16:0) [cytosol] -> ADP [cytosol] + H+ [cytosol] + Phosphate [cytosol] + Phosphatidylethanolamine (dihexadecanoyl, n-C16:0) [periplasm]. Phosphatidylethanolamine transport via ABC system (n-C16:0, periplasm), encoded by WP_007346427.1 or WP_007347056.1 or WP_007347303.1.
- ATP [cytosol] + H2O [cytosol] + Phosphatidylethanolamine (dihexadec-9enoyl, n-C16:1) [cytosol] -> ADP [cytosol] + H+ [cytosol] + Phosphate [cytosol] + Phosphatidylethanolamine (dihexadec-9enoyl, n-C16:1) [periplasm]. Phosphatidylethanolamine transport via ABC system (n-C16:1, periplasm), encoded by WP_007346427.1 or WP_007347056.1 or WP_007347303.1.
- ATP [cytosol] + H2O [cytosol] + Phosphatidylethanolamine (dioctadecanoyl, n-C18:0) [cytosol] -> ADP [cytosol] + H+ [cytosol] + Phosphate [cytosol] + Phosphatidylethanolamine (dioctadecanoyl, n-C18:0) [periplasm]. Phosphatidylethanolamine transport via ABC system (n-C18:0, periplasm), encoded by WP_007346427.1 or WP_007347056.1 or WP_007347303.1.
- ATP [cytosol] + H2O [cytosol] + Phosphatidylethanolamine (dioctadec-11-enoyl, n-C18:1) [cytosol] -> ADP [cytosol] + H+ [cytosol] + Phosphate [cytosol] + Phosphatidylethanolamine (dioctadec-11-enoyl, n-C18:1) [periplasm]. Phosphatidylethanolamine transport via ABC system (n-C18:1, periplasm), encoded by WP_007346427.1 or WP_007347056.1 or WP_007347303.1.
- ATP [cytosol] + H2O [cytosol] + Phosphatidylglycerol (didodecanoyl, n-C12:0) [cytosol] -> ADP [cytosol] + H+ [cytosol] + Phosphate [cytosol] + Phosphatidylglycerol (didodecanoyl, n-C12:0) [periplasm]. Phosphatidylglycerol transport via ABC system (n-C12:0, periplasm), encoded by WP_007346427.1 or WP_007347303.1.
- ATP [cytosol] + H2O [cytosol] + Phosphatidylglycerol (ditetradecanoyl, n-C14:0) [cytosol] -> ADP [cytosol] + H+ [cytosol] + Phosphate [cytosol] + Phosphatidylglycerol (ditetradecanoyl, n-C14:0) [periplasm]. Phosphatidylglycerol transport via ABC system (n-C14:0, periplasm), encoded by WP_007346427.1 or WP_007347303.1.
- ATP [cytosol] + H2O [cytosol] + Phosphatidylglycerol (ditetradec-7-enoyl, n-C14:1) [cytosol] -> ADP [cytosol] + H+ [cytosol] + Phosphate [cytosol] + Phosphatidylglycerol (ditetradec-7-enoyl, n-C14:1) [periplasm]. Phosphatidylglycerol transport via ABC system (n-C14:1, periplasm), encoded by WP_007346427.1 or WP_007347303.1.
- ATP [cytosol] + H2O [cytosol] + Phosphatidylglycerol (dihexadecanoyl, n-C16:0) [cytosol] -> ADP [cytosol] + H+ [cytosol] + Phosphate [cytosol] + Phosphatidylglycerol (dihexadecanoyl, n-C16:0) [periplasm]. Phosphatidylglycerol transport via ABC system (n-C16:0, periplasm), encoded by WP_007346427.1 or WP_007347303.1.
- ATP [cytosol] + H2O [cytosol] + Phosphatidylglycerol (dihexadec-9-enoyl, n-C16:1) [cytosol] -> ADP [cytosol] + H+ [cytosol] + Phosphate [cytosol] + Phosphatidylglycerol (dihexadec-9-enoyl, n-C16:1) [periplasm]. Phosphatidylglycerol transport via ABC system (n-C16:1, periplasm), encoded by WP_007346427.1 or WP_007347303.1.
- ATP [cytosol] + H2O [cytosol] + Phosphatidylglycerol (dioctadecanoyl, n-C18:0) [cytosol] -> ADP [cytosol] + H+ [cytosol] + Phosphate [cytosol] + Phosphatidylglycerol (dioctadecanoyl, n-C18:0) [periplasm]. Phosphatidylglycerol transport via ABC system (n-C18:0, periplasm), encoded by WP_007346427.1 or WP_007347303.1.
- ATP [cytosol] + H2O [cytosol] + Phosphatidylglycerol (dioctadec-11-enoyl, n-C18:1) [cytosol] -> ADP [cytosol] + H+ [cytosol] + Phosphate [cytosol] + Phosphatidylglycerol (dioctadec-11-enoyl, n-C18:1) [periplasm]. Phosphatidylglycerol transport via ABC system (n-C18:1, periplasm), encoded by WP_007346427.1 or WP_007347303.1.
- ATP [cytosol] + H2O [cytosol] + Phosphatidylglycerophosphate (didodecanoyl, n-C12:0) [cytosol] -> ADP [cytosol] + H+ [cytosol] + Phosphate [cytosol] + Phosphatidylglycerophosphate (didodecanoyl, n-C12:0) [periplasm]. Phosphatidylglycerophosphate transport via ABC system (n-C12:0, periplasm), encoded by WP_007346427.1 or WP_007347056.1 or WP_007347303.1.
- ATP [cytosol] + H2O [cytosol] + Phosphatidylglycerophosphate (ditetradecanoyl, n-C14:0) [cytosol] -> ADP [cytosol] + H+ [cytosol] + Phosphate [cytosol] + Phosphatidylglycerophosphate (ditetradecanoyl, n-C14:0) [periplasm]. Phosphatidylglycerophosphate transport via ABC system (n-C14:0, periplasm), encoded by WP_007346427.1 or WP_007347303.1.
- ATP [cytosol] + H2O [cytosol] + Phosphatidylglycerophosphate (ditetradec-7-enoyl, n-C14:1) [cytosol] -> ADP [cytosol] + H+ [cytosol] + Phosphate [cytosol] + Phosphatidylglycerophosphate (ditetradec-7-enoyl, n-C14:1) [periplasm]. Phosphatidylglycerophosphate transport via ABC system (n-C14:1, periplasm), encoded by WP_007346427.1 or WP_007347303.1.
- ATP [cytosol] + H2O [cytosol] + Phosphatidylglycerophosphate (dihexadecanoyl, n-C16:0) [cytosol] -> ADP [cytosol] + H+ [cytosol] + Phosphate [cytosol] + Phosphatidylglycerophosphate (dihexadecanoyl, n-C16:0) [periplasm]. Phosphatidylglycerophosphate transport via ABC system (n-C16:0, periplasm), encoded by WP_007346427.1 or WP_007347056.1 or WP_007347303.1.
- ATP [cytosol] + H2O [cytosol] + Phosphatidylglycerophosphate (dihexadec-9-enoyl, n-C16:1) [cytosol] -> ADP [cytosol] + H+ [cytosol] + Phosphate [cytosol] + Phosphatidylglycerophosphate (dihexadec-9-enoyl, n-C16:1) [periplasm]. Phosphatidylglycerophosphate transport via ABC system (n-C16:1, periplasm), encoded by WP_007346427.1 or WP_007347056.1 or WP_007347303.1.
- ATP [cytosol] + H2O [cytosol] + Phosphatidylglycerophosphate (dioctadecanoyl, n-C18:0) [cytosol] -> ADP [cytosol] + H+ [cytosol] + Phosphate [cytosol] + Phosphatidylglycerophosphate (dioctadecanoyl, n-C18:0) [periplasm]. Phosphatidylglycerophosphate transport via ABC system (n-C18:0, periplasm), encoded by WP_007346427.1 or WP_007347056.1 or WP_007347303.1.
- ATP [cytosol] + H2O [cytosol] + Phosphatidylglycerophosphate (dioctadec-11-enoyl, n-C18:1) [cytosol] -> ADP [cytosol] + H+ [cytosol] + Phosphate [cytosol] + Phosphatidylglycerophosphate (dioctadec-11-enoyl, n-C18:1) [periplasm]. Phosphatidylglycerophosphate transport via ABC system (n-C18:1, periplasm), encoded by WP_007346427.1 or WP_007347056.1 or WP_007347303.1.
- H+ [periplasm] + L-Phenylalanine [periplasm] <-> H+ [cytosol] + L-Phenylalanine [cytosol]. L-phenylalanine reversible transport via proton symport (periplasm), encoded by WP_007346861.1.
- H+ [periplasm] + Propionate (n-C3:0) [periplasm] -> H+ [cytosol] + Propionate (n-C3:0) [cytosol]. H+/Propionate symporter (periplasm), no gene assigned.
- ATP [cytosol] + H2O [cytosol] + L-Prolinylglycine [periplasm] -> ADP [cytosol] + H+ [cytosol] + Phosphate [cytosol] + L-Prolinylglycine [cytosol]. L-Prolinylglycine (Pro-Gly) transport via ABC system (periplasm), no gene assigned.
- H+ [periplasm] + L-Proline [periplasm] <-> H+ [cytosol] + L-Proline [cytosol]. L-proline reversible transport via proton symport (periplasm), encoded by WP_007347201.1.
- Toluene [periplasm] <-> Toluene [cytosol]. Toluene transport via diffusion, no gene assigned.
- H+ [periplasm] + L-Tryptophan [periplasm] <-> H+ [cytosol] + L-Tryptophan [cytosol]. L-tryptophan reversible transport via proton symport (periplasm), encoded by WP_007346861.1.
- H+ [periplasm] + L-Tyrosine [periplasm] <-> H+ [cytosol] + L-Tyrosine [cytosol]. L-tyrosine reversible transport via proton symport (periplasm), encoded by WP_007346861.1.
- L-Arabinose [periplasm] + H+ [periplasm] <-> L-Arabinose [cytosol] + H+ [cytosol]. L-arabinose transport via proton symport (periplasm), no gene assigned.
- L-Arabinose [cytosol] + H+ [periplasm] -> H+ [cytosol] + L-Arabinose [periplasm]. L-arabinose transport via proton antiport (periplasm), encoded by WP_007346828.1.
- H+ [periplasm] + D Arabinose [periplasm] -> H+ [cytosol] + D Arabinose [cytosol]. D-arabinose transport via proton symport (periplasm), no gene assigned.
- H+ [periplasm] + D Arabinose [cytosol] -> H+ [cytosol] + D Arabinose [periplasm]. D-arabinose transport via proton antiport (periplasm), encoded by WP_007346828.1.
- H+ [cytosol] + Indole [cytosol] -> H+ [periplasm] + Indole [periplasm]. Indole transport via proton symport, irreversible (periplasm), encoded by WP_007346473.1 or (WP_007346473.1 and WP_007347389.1) or (WP_007346473.1 and WP_007347389.1 and WP_007347797.1).
- H+ [periplasm] + Indole [periplasm] <-> H+ [cytosol] + Indole [cytosol]. Indole transport via proton symport, reversible (periplasm), no gene assigned.
- Lactose [cytosol] + H+ [periplasm] -> H+ [cytosol] + Lactose [periplasm]. Lactose transport via proton aniport (periplasm), encoded by WP_007346828.1.
- H+ [periplasm] + Lactose [periplasm] <-> H+ [cytosol] + Lactose [cytosol]. Lactose transport via proton symport (periplasm), no gene assigned.
- H+ [periplasm] + Melibiose [periplasm] -> H+ [cytosol] + Melibiose [cytosol]. Melibiose transport in via symport (periplasm), no gene assigned.
- Melibiose [cytosol] + H+ [periplasm] -> H+ [cytosol] + Melibiose [periplasm]. Melibiose transport in via antiport (periplasm), encoded by WP_007346828.1.

Genes: WP_007347808.1, WP_019224422.1, WP_007347511.1, WP_007346828.1, WP_007347790.1, WP_007347791.1, WP_007347792.1, WP_007347793.1, WP_007347714.1, WP_007347683.1, WP_007347684.1, WP_007347685.1, WP_007347686.1, WP_007346861.1, WP_007346473.1, WP_007347389.1, WP_007347797.1, WP_007346427.1, WP_007347303.1, WP_007347056.1, WP_007347201.1

Subsystem: Transport, Inner Membrane